Organism: Homo sapiens

Components:
- IFI27L1 (Interferon alpha-inducible protein 27-like protein 1, UniProt Q96BM0)
- ORC6 (Origin recognition complex subunit 6, UniProt Q9Y5N6)

hu.MAP: huMAP3_00827.1
Evidence: machine learning method evidence used in automatic assertion (ECO:0008004)

Complex: Predicted complex IFI27L1-ORC6
Complex Portal accession: CPX-12340